Glutamine biosynthesis in Promethearchaeota archaeon bin132

Genome GCA_020343655.1 (Asgardarchaeota); 2 of 6 orthologous groups present.

- GdhA, Glutamate dehydrogenase (COG0334; EC 1.4.1.2;EC 1.4.1.4): JSV23_07160 (UCD00662.1, 416 aa), JSV23_07650 (UCD02576.1, 409 aa), JSV23_08645 (UCD00939.1, 416 aa), JSV23_09375 (UCD01081.1, 618 aa)
- GltD, NADPH-dependent glutamate synthase small chain (COG0493; EC 1.4.1.13): JSV23_07165 (UCD00663.1, 338 aa)
Not found in this genome: GlnA (COG0174), GltB1 (COG0067), GltB2 (COG0069), GltB3 (COG0070)
